Pathway: Porphyrin metabolism - Clinocottus analis (woolly sculpin)
KEGG pathway cana00860
Organism: Clinocottus analis (woolly sculpin) (Eukaryotes > Animals > Fishes > other Teleostei)
The steps and any description are KEGG's general ones. This genome's genes are matched to them by orthology.
Class: Metabolism > Metabolism of cofactors and vitamins

[Heme biosynthesis, animals and fungi, glycine => heme (module M00868, complete in this genome)]
1) Glycine => 5-Aminolevulinate. Succinyl-CoA + Glycine <=> 5-Aminolevulinate + CoA + CO2 (R00830, EC 2.3.1.37). Catalysed by 5-aminolevulinate synthase: alas1 (137796917), 137800551, alas2 (137800707).
2) 5-Aminolevulinate => Porphobilinogen. 2 5-Aminolevulinate <=> Porphobilinogen + 2 H2O (R00036, EC 4.2.1.24). Catalysed by porphobilinogen synthase: alad (137784239).
3) Porphobilinogen => Hydroxymethylbilane. 4 Porphobilinogen + H2O <=> Hydroxymethylbilane + 4 Ammonia (R00084, EC 2.5.1.61). Catalysed by hydroxymethylbilane synthase: 137790275.
4) Hydroxymethylbilane => Uroporphyrinogen III. Hydroxymethylbilane <=> Uroporphyrinogen III + H2O (R03165, EC 4.2.1.75). Catalysed by uroporphyrinogen-III synthase: uros (137789785).
5) Uroporphyrinogen III => Coproporphyrinogen III. Uroporphyrinogen III <=> Coproporphyrinogen III + 4 CO2 (R03197, EC 4.1.1.37). Catalysed by uroporphyrinogen decarboxylase: urod (137782026).
6) Coproporphyrinogen III => Protoporphyrinogen IX. Coproporphyrinogen III + Oxygen <=> Protoporphyrinogen IX + 2 CO2 + 2 H2O (R03220, EC 1.3.3.3). Catalysed by coproporphyrinogen III oxidase: cpox (137794593).
7) Protoporphyrinogen IX => Protoporphyrin. Protoporphyrinogen IX + 3 Oxygen <=> Protoporphyrin + 3 Hydrogen peroxide (R03222, EC 1.3.3.4). Catalysed by protoporphyrinogen/coproporphyrinogen III oxidase: ppox (137781418).
8) Protoporphyrin => Heme. Protoporphyrin + Fe2+ <=> Heme + 2 H+ (R00310, EC 4.98.1.1). Catalysed by protoporphyrin/coproporphyrin ferrochelatase: fech (137784206).

[Heme biosynthesis, bacteria, glutamyl-tRNA => coproporphyrin III => heme (module M00926, partly present)]
1) L-Glutamyl-tRNA(Glu) => (S)-4-Amino-5-oxopentanoate. Reaction R04109. No gene is listed for this step.
2) (S)-4-Amino-5-oxopentanoate => 5-Aminolevulinate. Reaction R02272. No gene is listed for this step.
3) 5-Aminolevulinate => Porphobilinogen. Reaction R00036 (alad), as in step 2 of module M00868.
4) Porphobilinogen => Hydroxymethylbilane. Reaction R00084 (137790275), as in step 3 of module M00868.
5) Hydroxymethylbilane => Uroporphyrinogen III. Reaction R03165 (uros), as in step 4 of module M00868.
6) Uroporphyrinogen III => Coproporphyrinogen III. Reaction R03197 (urod), as in step 5 of module M00868.
7) Coproporphyrinogen III => Coproporphyrin III. Coproporphyrinogen III + 3 Oxygen <=> Coproporphyrin III + 3 Hydrogen peroxide (R04178, EC 1.3.3.15). Catalysed by protoporphyrinogen/coproporphyrinogen III oxidase: ppox.
8) Coproporphyrin III => Fe-coproporphyrin III. Fe-coproporphyrin III + 2 H+ <=> Coproporphyrin III + Fe2+ (R11329, EC 4.99.1.9). Catalysed by protoporphyrin/coproporphyrin ferrochelatase: fech.
9) Fe-coproporphyrin III => Heme. Reaction R11522. No gene is listed for this step.

[Further reactions]
* L-Glutamate => L-Glutamyl-tRNA(Glu). tRNA(Glu) + L-Glutamate + ATP <=> L-Glutamyl-tRNA(Glu) + Diphosphate + AMP (R05578, EC 6.1.1.17). Catalysed by glutamyl-tRNA synthetase: ears2 (137792896); bifunctional glutamyl/prolyl-tRNA synthetase: eprs1 (137785561).
* Cob(II)yrinate a,c diamide => Adenosyl cobyrinate a,c diamide. 2 ATP + 2 Cob(II)yrinate a,c diamide + [Reduced NADPH---hemoprotein reductase] <=> 2 Triphosphate + 2 Adenosyl cobyrinate a,c diamide + [Oxidized NADPH---hemoprotein reductase] (R12184, EC 2.5.1.17). Catalysed by cob(I)alamin adenosyltransferase: mmab (137779123).
* Cob(I)yrinate a,c diamide => Adenosyl cobyrinate a,c diamide. Cob(I)yrinate a,c diamide + ATP <=> Adenosyl cobyrinate a,c diamide + Triphosphate (R05220, EC 2.5.1.17). Catalysed by cob(I)alamin adenosyltransferase: mmab.
* Uroporphyrinogen I => Coproporphyrinogen I. Uroporphyrinogen I <=> Coproporphyrinogen I + 4 CO2 (R04972, EC 4.1.1.37). Catalysed by uroporphyrinogen decarboxylase: urod.
* Heme <=> Biliverdin + Fe2+. Heme + 3 [Reduced NADPH---hemoprotein reductase] + 3 Oxygen <=> Biliverdin + CO + Fe2+ + 3 [Oxidized NADPH---hemoprotein reductase] + 3 H2O (R00311, EC 1.14.14.18). Catalysed by heme oxygenase 1: hmox1a (137786970), 137794879.
* Fe2+ => Fe3+. Oxygen + 4 Fe2+ + 4 H+ <=> 4 Fe3+ + 2 H2O (R00078, EC 1.16.3.1). Catalysed by ferritin heavy chain: 137787137, 137787693, zgc:56095 (137789510); ceruloplasmin: cp (137793534); hephaestin: hephl1b (137802662); frataxin: fxn (137799455).
* Biliverdin => Bilirubin. Bilirubin + NAD+ <=> Biliverdin + NADH + H+ (R02391, EC 1.3.1.24). Catalysed by biliverdin reductase: blvra (137782052); biliverdin reductase / flavin reductase: blvrb (137790521), 137799596.
* Bilirubin => Bilirubin beta-diglucuronide. 2 UDP-glucuronate + Bilirubin <=> 2 UDP + Bilirubin beta-diglucuronide (R02389, EC 2.4.1.17). Catalysed by glucuronosyltransferase: 137784776, ugt5g1 (137792166), 137799473.
* Bilirubin beta-diglucuronide => D-Urobilinogen. Bilirubin beta-diglucuronide + 2 H2O + 3 Reduced acceptor <=> D-Urobilinogen + 2 D-Glucuronate + 3 Acceptor (R04979, EC 3.2.1.31). Catalysed by beta-glucuronidase: gusb (137803109).
* Biliverdin => Bilirubin. Bilirubin + NADP+ <=> Biliverdin + NADPH + H+ (R02393, EC 1.3.1.24). Catalysed by biliverdin reductase: blvra; biliverdin reductase / flavin reductase: blvrb, 137799596.
* Heme => Cytochrome c. Cytochrome c <=> Apocytochrome c + Heme (R02480, EC 4.4.1.17). Catalysed by cytochrome c heme-lyase: 137788845.
* Heme => Heme O. Heme + H2O + trans,trans-Farnesyl diphosphate <=> Heme O + Diphosphate (R07411, EC 2.5.1.141). Catalysed by heme o synthase: cox10 (137789379).
* Heme O => Heme A. Heme O + H2O + 2 Acceptor <=> Heme A + 2 Reduced acceptor (R07412, EC 1.17.99.9). Catalysed by heme a synthase: cox15 (137779523).
* Cob(I)alamin => Cobamide coenzyme. ATP + Cob(I)alamin <=> Triphosphate + Cobamide coenzyme (R01492, EC 2.5.1.17). Catalysed by cob(I)alamin adenosyltransferase: mmab.
* Cobinamide => Adenosyl cobinamide. ATP + Cobinamide <=> Triphosphate + Adenosyl cobinamide (R07268, EC 2.5.1.17). Catalysed by cob(I)alamin adenosyltransferase: mmab.

[Modules complete in this genome]
* Heme biosynthesis, animals and fungi, glycine => heme (M00868)
